Glycine biosynthesis in Fimbriimonas ginsengisoli Gsoil 348

Class: Amino-acid biosynthesis. Proteins placed by automatic annotation (unreviewed entries).

Sub-pathway: glycine from L-serine
Step 1 of 1: glycine hydroxymethyltransferase (EC 2.1.2.1). Genes: glyA (OP10G_3875, A0A068NUM7)
  (6R)-5,10-methylene-5,6,7,8-tetrahydrofolate + glycine + H2O = (6S)-5,6,7,8-tetrahydrofolate + L-serine [RHEA:15481]
